Organism: Zea mays CML333
Source: MaizeGDB_E2P2_CML333 E2P2 pathway table (computationally predicted pathway/genome database)

Reaction steps:
1. a 1-phosphatidyl-1D-myo-inositol 4,5-bisphosphate + H2O => a 1-phosphatidyl-1D-myo-inositol 5-phosphate + phosphate (EC 3.1.3.78)
   no enzyme is linked to this step in the database
   follows step 3
2. 1-phosphatidyl-1D-myo-inositol 3,5-bisphosphate + H2O => a 1-phosphatidyl-1D-myo-inositol 5-phosphate + phosphate (EC 3.1.3.95)
   enzyme: phosphatidylinositol-3,5-bisphosphate 3-phosphatase, encoded by Zm00026ab038950
3. a 1-phosphatidyl-1D-myo-inositol 5-phosphate + ATP => a 1-phosphatidyl-1D-myo-inositol 4,5-bisphosphate + ADP + H+ (EC 2.7.1.149)
   no enzyme is linked to this step in the database
   follows step 1
4. a 1-phosphatidyl-1D-myo-inositol 4,5-bisphosphate + H2O => a 1,2-diacyl-sn-glycerol + D-myo-inositol (1,4,5)-trisphosphate + H+ (EC 3.1.4.11)
   enzyme: phosphoinositide phospholipase C, encoded by Zm00026ab013370, Zm00026ab026020, Zm00026ab111590, Zm00026ab231640, Zm00026ab231650, Zm00026ab396540

Genes (7): Zm00026ab038950, Zm00026ab013370, Zm00026ab026020, Zm00026ab111590, Zm00026ab231640, Zm00026ab231650, Zm00026ab396540

Pathway name: D-myo-inositol-5-phosphate metabolism

Identifier: PWY-6367
Pathway class: Cyclitol Biosynthesis; Phospholipid Biosynthesis
Linked pathways: 1-phosphatidyl-1D-myo-inositol 3,5-bisphosphate -> 3-phosphoinositide biosynthesis; D-myo-inositol (1,4,5)-trisphosphate -> D-myo-inositol (1,4,5)-trisphosphate degradation -> D-myo-inositol (1,3,4)-trisphosphate biosynthesis
Evidence in the reference record: experimental
References: PMID 18774718

Summary (from the reference record of this pathway):
General Background myo-Inositol-containing phospholipids play an important role in the control of cellular functions within eukaryotic cells, being part of the intracellular signal transductions pathways from various regulators, including hormones, neurotransmitters, growth factors, and serum [PMID 164246]. When these regulators interact with their receptors in cell membranes, they induce the hydrolysis of certain phosphoinositides to produce second messenger molecules. phosphatidylinositol 5-phosphate was discovered in 1997 in mammalian fibroblasts as a source for phosphatidylinositol 4,5-bisphosphate [PMID 9367159], and is still considered the least-characterized member of the phosphoinositol family. It is believed to play a role as a regulator of membrane trafficking [PMID 18774718]. The best established pathway for the synthesis of phosphatidylinositol 5-phosphate is the dephosphorylation of 1-phosphatidyl-1D-myo-inositol 3,5-bisphosphate, catalyzed by a number of myotubularin-related phosphatases, such as MTMR3 [PMID 11676921] and MTMR14 [PMID 17008356]. Another source for the compound is the removal of the 4-phosphate group from a 1-phosphatidyl-1D-myo-inositol 4,5-bisphosphate by either of two dedicated phsphatases, encoded by TMEM55A and TMEM55B [PMID 16365287]. It has been shown that phosphatidylinositol 5-phosphate is phosphorylated to a 1-phosphatidyl-1D-myo-inositol 4,5-bisphosphate by phosphatidylinositol-5-phosphate 4-kinase, encoded by PIP4K2A [PMID 9367159]. However, the concentration of phosphatidylinositol 5-phosphate in the cell is very low (about 2% of phosphatidylinositol 4-phosphate), and thus it is unlikely that its main role is as a source of a 1-phosphatidyl-1D-myo-inositol 4,5-bisphosphate biosynthesis. However, the exact role of this compound in the cell is still unknown.
